A KEGG organism pathway
Organism: Chelativorans sp. AA-79 (Prokaryotes > Bacteria > Alphaproteobacteria > Chelativorans)
The steps and any description are KEGG's general ones. This genome's genes are matched to them by orthology.

Genes
nth (PVE73_25640): endonuclease III [K10773; EC 3.2.2.-, 4.2.99.18]
mutY (PVE73_17125): A/G-specific adenine glycosylase [K03575; EC 3.2.2.31]
PVE73_14850: DNA-3-methyladenine glycosylase [K03652; EC 3.2.2.21]
mutM (PVE73_25855): bifunctional DNA-formamidopyrimidine glycosylase/DNA-(apurinic or apyrimidinic site) lyase [K10563; EC 3.2.2.23, 4.2.99.18]
PVE73_03865: DNA-3-methyladenine glycosylase [K01247; EC 3.2.2.21]
PVE73_11635: DNA-3-methyladenine glycosylase I [K01246; EC 3.2.2.20]
PVE73_20735: DNA-3-methyladenine glycosylase I [K01246; EC 3.2.2.20]
PVE73_04130: UdgX family uracil-DNA binding protein [K21929; EC 3.2.2.27]
PVE73_12245: UdgX family uracil-DNA binding protein [K21929; EC 3.2.2.27]
PVE73_16375: uracil-DNA glycosylase [K21929; EC 3.2.2.27]
PVE73_16560: uracil-DNA glycosylase [K21929; EC 3.2.2.27]
PVE73_02895: exodeoxyribonuclease III [K01142; EC 3.1.11.2]
xth (PVE73_08505): exodeoxyribonuclease III [K01142; EC 3.1.11.2]
xth (PVE73_13220): exodeoxyribonuclease III [K01142; EC 3.1.11.2]
polA (PVE73_25165): DNA polymerase I [K02335; EC 2.7.7.7]
recJ (PVE73_15860): single-stranded-DNA-specific exonuclease RecJ [K07462; EC 3.1.-.-]
ligA (PVE73_10695): NAD-dependent DNA ligase LigA [K01972; EC 6.5.1.2]

Name of this pathway: Base excision repair - Chelativorans sp. AA-79
KEGG pathway chea03410
Class: Genetic Information Processing > Replication and repair
